Tricarboxylic acid cycle in Marine Group I thaumarchaeote SCGC RSA3

Class: Carbohydrate metabolism. Proteins placed by automatic annotation (unreviewed entries).

Sub-pathway: isocitrate from oxaloacetate
Step 1 of 2: citrate synthase (unknown stereospecificity) (EC 2.3.3.16); citrate (Si)-synthase (EC 2.3.3.1). Genes: citZ (SCCGRSA3_01799, A0A087RWK5)
  oxaloacetate + acetyl-CoA + H2O = citrate + CoA + H(+) [RHEA:16845]

Sub-pathway: succinate from succinyl-CoA (ligase route)
Step 1 of 1: succinate--CoA ligase (ADP-forming) (EC 6.2.1.5); succinate--CoA ligase (GDP-forming) (EC 6.2.1.4). Genes: sucD (SCCGRSA3_01826, A0A087RWN2)
  succinate + ATP + CoA = succinyl-CoA + ADP + phosphate [RHEA:17661]
  GTP + succinate + CoA = succinyl-CoA + GDP + phosphate [RHEA:22120]
